Organism: Sungouiella intermedia. Proteins placed by automatic annotation (unreviewed entries).

Sub-pathway: dimethylallyl diphosphate from isopentenyl diphosphate
Step 1 of 1: isopentenyl-diphosphate Delta-isomerase (EC 5.3.3.2). Genes: SAMEA4029010_CIC11G00000005638 (A0A1L0DMA4)
  isopentenyl diphosphate = dimethylallyl diphosphate [RHEA:23284]

Pathway: dimethylallyl diphosphate biosynthesis (isoprenoid biosynthesis) in Sungouiella intermedia.
